# Protein homeostasis > ubiquitin-proteasome system > ubiquitin-fold protein conjugation > ubiquitin conjugation (ubiquitylation) > ubiquitin-ligase E3 activities > RBR-type E3 ligase activities > E3 ubiquitin ligase (RBR-Ariadne)

Organism: Sorghum bicolor
Source: MapMan bin assignment (PLAZA 5.0)

Genes assigned to this bin (12):
LOC8070197 LOC8070200 LOC8062484 LOC8062481 LOC8070199 LOC8082057 LOC8060188 LOC8070198 LOC8085265 LOC8070213 LOC8077256 LOC8060910

Identifier: 19.2.2.1.4.4.1
Parent bin: Protein homeostasis > ubiquitin-proteasome system > ubiquitin-fold protein conjugation > ubiquitin conjugation (ubiquitylation) > ubiquitin-ligase E3 activities > RBR-type E3 ligase activities
